Organism: Streptomyces lydicamycinicus. Proteins placed by automatic annotation (unreviewed entries).

Sub-pathway: glycine from L-threonine
Step 1 of 2: L-threonine 3-dehydrogenase (EC 1.1.1.103). Genes: tdh (TPA0598_03_02160, A0A0N7YL41)
  L-threonine + NAD(+) = (2S)-2-amino-3-oxobutanoate + NADH + H(+) [RHEA:13161]
Step 2 of 2: glycine C-acetyltransferase (EC 2.3.1.29). Genes: kbl (TPA0598_03_02170, A0A0P4R5G4)
  glycine + acetyl-CoA = (2S)-2-amino-3-oxobutanoate + CoA [RHEA:20736]

Pathway: L-threonine degradation via oxydo-reductase pathway (amino-acid degradation) in Streptomyces lydicamycinicus.
